Photosynthesis > photophosphorylation > photosystem II > LHC-II complex
Gossypium hirsutum, MapMan bin assignment (PLAZA 5.0)

Identifier: 1.1.1.1
Parent bin: Photosynthesis > photophosphorylation > photosystem II
Child terms with annotated genes: Photosynthesis > photophosphorylation > photosystem II > LHC-II complex > component LHCb1/2/3 (16); Photosynthesis > photophosphorylation > photosystem II > LHC-II complex > component LHCb4 (6); Photosynthesis > photophosphorylation > photosystem II > LHC-II complex > component LHCb5 (4); Photosynthesis > photophosphorylation > photosystem II > LHC-II complex > component LHCb6 (4); Photosynthesis > photophosphorylation > photosystem II > LHC-II complex > component LHCq (2)

Photosynthesis > photophosphorylation > photosystem II > LHC-II complex > component LHCb1/2/3 (16):
Gohir.A04G025800, Gohir.A04G026100, Gohir.A05G150200, Gohir.A07G164380, Gohir.A07G179000, Gohir.A07G190800, Gohir.A10G038600, Gohir.D01G056300, Gohir.D05G152800, Gohir.D05G361900, Gohir.D06G141400, Gohir.D06G141500, Gohir.D07G171700, Gohir.D07G171900, Gohir.D07G197100, Gohir.D10G039500

Photosynthesis > photophosphorylation > photosystem II > LHC-II complex > component LHCb4 (6):
Gohir.D10G247500 Gohir.A01G227800 Gohir.D01G217600 Gohir.D06G169100 Gohir.A06G164200 Gohir.A10G235100

Photosynthesis > photophosphorylation > photosystem II > LHC-II complex > component LHCb5 (4):
- Gohir.A10G069300
- Gohir.D05G250600
- Gohir.D10G082100
- Gohir.A05G248600

Photosynthesis > photophosphorylation > photosystem II > LHC-II complex > component LHCb6 (4):
Gohir.D02G196000 Gohir.D04G154000 Gohir.A04G112800 Gohir.A03G172800

Photosynthesis > photophosphorylation > photosystem II > LHC-II complex > component LHCq (2):
- Gohir.A02G108200
- Gohir.D03G068000
